Menaquinone biosynthesis in Daphnia longispina

Class: Quinol/quinone metabolism. Proteins placed by automatic annotation (unreviewed entries).

Other members. Genes: EOG090X094T (A0A4Y7M7F3)
